Organism: Beta vulgaris subsp. vulgaris
Source: MapMan bin assignment (MapMan store resource 534)

Chaperone component PEX19 (1):
bv9_217620_umey

Membrane anchor component PEX3 (1):
bv8_187420_pgzn

PEX3-recruiting component PEX16 (2):
bv1_020070_ajnf, bv_029210_qmec

MapMan bin: Cell division > peroxisome de novo formation
Identifier: 13.7
Parent bin: Cell division
Child terms with annotated genes: Cell division > peroxisome de novo formation > chaperone component PEX19 (1); Cell division > peroxisome de novo formation > membrane anchor component PEX3 (1); Cell division > peroxisome de novo formation > PEX3-recruiting component PEX16 (2)
